UDP-N-acetyl-alpha-D-glucosamine biosynthesis in Candida albicans SC5314

Class: Nucleotide-sugar biosynthesis. Proteins placed by automatic annotation (unreviewed entries).

Sub-pathway: N-acetyl-alpha-D-glucosamine 1-phosphate from alpha-D-glucosamine 6-phosphate (route I)
Step 1 of 2: glucosamine-phosphate N-acetyltransferase (EC 2.3.1.4). Genes: GNA1 (CAALFM_C203870WA, Q5AHF9)
  D-glucosamine 6-phosphate + acetyl-CoA = N-acetyl-D-glucosamine 6-phosphate + CoA + H(+) [RHEA:10292]
Step 2 of 2: phosphoacetylglucosamine mutase (EC 5.4.2.3). Genes: AGM1 (CAALFM_C113760WA, Q5AKW4)
  N-acetyl-alpha-D-glucosamine 1-phosphate = N-acetyl-D-glucosamine 6-phosphate [RHEA:23804]
